Regulon: ORUFI09G05520 targets (part 2 of 8)
Species: Oryza rufipogon
Database: PlantRegMap
Method: promoter scan with the factor's binding motif, no further support

Genes with the motif in their promoter, continued:
ORUFI01G41880, ORUFI01G41900, ORUFI01G41950, ORUFI01G41960, ORUFI01G42010, ORUFI01G42020, ORUFI01G42040, ORUFI01G42050, ORUFI01G42100, ORUFI01G42110, ORUFI01G42160, ORUFI01G42180, ORUFI01G42200, ORUFI01G42210, ORUFI01G42230, ORUFI01G42240, ORUFI01G42250, ORUFI01G42270, ORUFI01G42280, ORUFI01G42300, ORUFI01G42310, ORUFI01G42350, ORUFI01G42370, ORUFI01G42430, ORUFI01G42480,
ORUFI01G42520, ORUFI01G42560, ORUFI01G42610, ORUFI01G42620, ORUFI01G42660, ORUFI01G42690, ORUFI01G42700, ORUFI01G42710, ORUFI01G42750, ORUFI01G42810, ORUFI01G42820, ORUFI01G42850, ORUFI01G42870, ORUFI01G42890, ORUFI01G42920, ORUFI01G42940, ORUFI01G42960, ORUFI01G42970, ORUFI01G42980, ORUFI01G42990, ORUFI01G43020, ORUFI01G43030, ORUFI01G43040, ORUFI01G43070, ORUFI01G43080,
ORUFI01G43130, ORUFI01G43150, ORUFI01G43160, ORUFI01G43170, ORUFI01G43190, ORUFI01G43210, ORUFI01G43220, ORUFI01G43250, ORUFI01G43290, ORUFI01G43400, ORUFI01G43460, ORUFI01G43470, ORUFI01G43480, ORUFI01G43490, ORUFI01G43540, ORUFI01G43580, ORUFI01G43590, ORUFI01G43600, ORUFI01G43690, ORUFI01G43700, ORUFI01G43720, ORUFI01G43730, ORUFI01G43750, ORUFI01G43760, ORUFI01G43780,
ORUFI01G43800, ORUFI01G43810, ORUFI01G43870, ORUFI01G43910, ORUFI01G43930, ORUFI01G43950, ORUFI01G43970, ORUFI01G43980, ORUFI01G43990, ORUFI01G44000, ORUFI01G44010, ORUFI01G44040, ORUFI01G44070, ORUFI01G44080, ORUFI01G44090, ORUFI01G44100, ORUFI01G44130, ORUFI01G44160, ORUFI01G44240, ORUFI01G44250, ORUFI01G44260, ORUFI01G44340, ORUFI01G44380, ORUFI01G44400, ORUFI01G44410,
ORUFI01G44420, ORUFI01G44450, ORUFI01G44460, ORUFI01G44530, ORUFI01G44540, ORUFI01G44550, ORUFI01G44590, ORUFI01G44600, ORUFI01G44610, ORUFI01G44620, ORUFI01G44630, ORUFI01G44640, ORUFI01G44650, ORUFI01G44660, ORUFI01G44680, ORUFI01G44720, ORUFI01G44740, ORUFI01G44750, ORUFI01G44760, ORUFI01G44770, ORUFI01G44780, ORUFI01G44790, ORUFI01G44800, ORUFI01G44810, ORUFI01G44860,
ORUFI01G44880, ORUFI01G44930, ORUFI01G45010, ORUFI01G45020, ORUFI01G45030, ORUFI01G45040, ORUFI01G45070, ORUFI01G45100, ORUFI01G45110, ORUFI01G45150, ORUFI01G45190, ORUFI01G45210, ORUFI01G45220, ORUFI01G45240, ORUFI01G45270, ORUFI01G45280, ORUFI01G45310, ORUFI01G45350, ORUFI01G45360, ORUFI01G45370, ORUFI01G45410, ORUFI01G45430, ORUFI01G45450, ORUFI01G45460, ORUFI01G45490,
ORUFI01G45500, ORUFI01G45520, ORUFI01G45530, ORUFI01G45540, ORUFI01G45560, ORUFI01G45610, ORUFI01G45620, ORUFI01G45650, ORUFI01G45660, ORUFI01G45670, ORUFI01G45680, ORUFI01G45700, ORUFI01G45720, ORUFI01G45730, ORUFI01G45770, ORUFI01G45780, ORUFI01G45800, ORUFI01G45810, ORUFI01G45820, ORUFI01G45830, ORUFI01G45840, ORUFI01G45850, ORUFI01G45860, ORUFI01G45870, ORUFI01G45890,
ORUFI01G45910, ORUFI01G45960, ORUFI01G46010, ORUFI01G46020, ORUFI01G46040, ORUFI01G46060, ORUFI01G46090, ORUFI01G46100, ORUFI01G46120, ORUFI01G46130, ORUFI01G46180, ORUFI01G46190, ORUFI01G46200, ORUFI01G46220, ORUFI01G46260, ORUFI01G46270, ORUFI01G46290, ORUFI01G46300, ORUFI01G46340, ORUFI01G46350, ORUFI01G46360, ORUFI01G46390, ORUFI01G46400, ORUFI01G46420, ORUFI01G46450,
ORUFI01G46490, ORUFI01G46540, ORUFI01G46550, ORUFI01G46580, ORUFI01G46610, ORUFI01G46620, ORUFI01G46660, ORUFI01G46690, ORUFI01G46720, ORUFI01G46750, ORUFI01G46770, ORUFI01G46780, ORUFI01G46840, ORUFI01G46850, ORUFI01G46870, ORUFI01G46890, ORUFI01G47010, ORUFI01G47040, ORUFI01G47080, ORUFI01G47090, ORUFI01G47110, ORUFI01G47190, ORUFI01G47210, ORUFI01G47230, ORUFI01G47340,
ORUFI01G47360, ORUFI01G47370, ORUFI01G47400, ORUFI01G47410, ORUFI01G47420, ORUFI01G47430, ORUFI01G47510, ORUFI01G47540, ORUFI01G47550, ORUFI01G47570, ORUFI01G47580, ORUFI01G47600, ORUFI01G47620, ORUFI01G47640, ORUFI01G47660, ORUFI01G47710, ORUFI01G47740, ORUFI01G47750, ORUFI01G47760, ORUFI01G47840, ORUFI01G47850, ORUFI01G47860, ORUFI01G47870, ORUFI01G47880, ORUFI01G47890,
ORUFI01G47910, ORUFI01G47940, ORUFI01G47970, ORUFI01G47980, ORUFI01G47990, ORUFI01G48010, ORUFI01G48020, ORUFI01G48050, ORUFI01G48060, ORUFI01G48110, ORUFI01G48150, ORUFI01G48170, ORUFI01G48190, ORUFI01G48200, ORUFI01G48220, ORUFI01G48230, ORUFI01G48240, ORUFI01G48260, ORUFI01G48270, ORUFI01G48280, ORUFI01G48290, ORUFI01G48350, ORUFI01G48370, ORUFI01G48440, ORUFI01G48450,
ORUFI01G48470, ORUFI01G48480, ORUFI01G48490, ORUFI01G48510, ORUFI01G48520, ORUFI01G48530, ORUFI01G48570, ORUFI01G48580, ORUFI01G48590, ORUFI01G48600, ORUFI01G48610, ORUFI01G48630, ORUFI01G48660, ORUFI01G48670, ORUFI01G48680, ORUFI01G48700, ORUFI01G48720, ORUFI01G48730, ORUFI01G48750, ORUFI01G48760, ORUFI01G48770, ORUFI01G48800, ORUFI01G48820, ORUFI01G48840, ORUFI01G48850,
ORUFI01G48860, ORUFI01G48930, ORUFI01G48970, ORUFI01G48980, ORUFI01G49020, ORUFI01G49050, ORUFI01G49060, ORUFI01G49070, ORUFI01G49100, ORUFI01G49130, ORUFI01G49140, ORUFI01G49150, ORUFI01G49180, ORUFI01G49190, ORUFI01G49260, ORUFI01G49270, ORUFI01G49280, ORUFI01G49290, ORUFI01G49300, ORUFI01G49360, ORUFI01G49380, ORUFI01G49390, ORUFI01G49400, ORUFI01G49410, ORUFI01G49430,
ORUFI02G00010, ORUFI02G00030, ORUFI02G00110, ORUFI02G00130, ORUFI02G00150, ORUFI02G00170, ORUFI02G00180, ORUFI02G00200, ORUFI02G00220, ORUFI02G00270, ORUFI02G00280, ORUFI02G00300, ORUFI02G00330, ORUFI02G00340, ORUFI02G00350, ORUFI02G00370, ORUFI02G00380, ORUFI02G00410, ORUFI02G00420, ORUFI02G00440, ORUFI02G00450, ORUFI02G00500, ORUFI02G00520, ORUFI02G00540, ORUFI02G00560,
ORUFI02G00570, ORUFI02G00580, ORUFI02G00590, ORUFI02G00630, ORUFI02G00680, ORUFI02G00690, ORUFI02G00720, ORUFI02G00740, ORUFI02G00760, ORUFI02G00770, ORUFI02G00780, ORUFI02G00790, ORUFI02G00810, ORUFI02G00820, ORUFI02G00830, ORUFI02G00840, ORUFI02G00850, ORUFI02G00870, ORUFI02G00880, ORUFI02G00900, ORUFI02G00930, ORUFI02G00940, ORUFI02G00950, ORUFI02G01020, ORUFI02G01050,
ORUFI02G01060, ORUFI02G01070, ORUFI02G01090, ORUFI02G01100, ORUFI02G01110, ORUFI02G01130, ORUFI02G01140, ORUFI02G01160, ORUFI02G01200, ORUFI02G01220, ORUFI02G01250, ORUFI02G01260, ORUFI02G01270, ORUFI02G01310, ORUFI02G01320, ORUFI02G01380, ORUFI02G01410, ORUFI02G01460, ORUFI02G01470, ORUFI02G01480, ORUFI02G01490, ORUFI02G01500, ORUFI02G01520, ORUFI02G01560, ORUFI02G01570,
ORUFI02G01580, ORUFI02G01590, ORUFI02G01610, ORUFI02G01670, ORUFI02G01680, ORUFI02G01690, ORUFI02G01700, ORUFI02G01710, ORUFI02G01720, ORUFI02G01740, ORUFI02G01750, ORUFI02G01760, ORUFI02G01790, ORUFI02G01800, ORUFI02G01810, ORUFI02G01830, ORUFI02G01860, ORUFI02G01880, ORUFI02G01890, ORUFI02G01900, ORUFI02G01930, ORUFI02G01960, ORUFI02G01990, ORUFI02G02050, ORUFI02G02080,
ORUFI02G02110, ORUFI02G02120, ORUFI02G02130, ORUFI02G02140, ORUFI02G02160, ORUFI02G02170, ORUFI02G02180, ORUFI02G02190, ORUFI02G02200, ORUFI02G02210, ORUFI02G02240, ORUFI02G02260, ORUFI02G02270, ORUFI02G02280, ORUFI02G02330, ORUFI02G02360, ORUFI02G02380, ORUFI02G02400, ORUFI02G02410, ORUFI02G02440, ORUFI02G02450, ORUFI02G02500, ORUFI02G02510, ORUFI02G02520, ORUFI02G02550,
ORUFI02G02580, ORUFI02G02590, ORUFI02G02610, ORUFI02G02630, ORUFI02G02650, ORUFI02G02690, ORUFI02G02700, ORUFI02G02710, ORUFI02G02730, ORUFI02G02740, ORUFI02G02760, ORUFI02G02780, ORUFI02G02790, ORUFI02G02810, ORUFI02G02820, ORUFI02G02860, ORUFI02G02880, ORUFI02G02930, ORUFI02G02940, ORUFI02G02970, ORUFI02G02980, ORUFI02G02990, ORUFI02G03010, ORUFI02G03040, ORUFI02G03050,
ORUFI02G03060, ORUFI02G03070, ORUFI02G03140, ORUFI02G03150, ORUFI02G03200, ORUFI02G03210, ORUFI02G03230, ORUFI02G03250, ORUFI02G03270, ORUFI02G03300, ORUFI02G03310, ORUFI02G03320, ORUFI02G03330, ORUFI02G03340, ORUFI02G03370, ORUFI02G03380, ORUFI02G03460, ORUFI02G03470, ORUFI02G03480, ORUFI02G03510, ORUFI02G03520, ORUFI02G03530, ORUFI02G03540, ORUFI02G03550, ORUFI02G03600,
ORUFI02G03610, ORUFI02G03630, ORUFI02G03650, ORUFI02G03720, ORUFI02G03760, ORUFI02G03840, ORUFI02G03870, ORUFI02G03920, ORUFI02G03930, ORUFI02G03960, ORUFI02G04000, ORUFI02G04010, ORUFI02G04050, ORUFI02G04070, ORUFI02G04090, ORUFI02G04100, ORUFI02G04120, ORUFI02G04130, ORUFI02G04160, ORUFI02G04200, ORUFI02G04270, ORUFI02G04300, ORUFI02G04350, ORUFI02G04540, ORUFI02G04560,
ORUFI02G04570, ORUFI02G04600, ORUFI02G04610, ORUFI02G04630, ORUFI02G04640, ORUFI02G04660, ORUFI02G04680, ORUFI02G04700, ORUFI02G04710, ORUFI02G04730, ORUFI02G04770, ORUFI02G04780, ORUFI02G04790, ORUFI02G04810, ORUFI02G04900, ORUFI02G04910, ORUFI02G04920, ORUFI02G05000, ORUFI02G05020, ORUFI02G05030, ORUFI02G05040, ORUFI02G05070, ORUFI02G05080, ORUFI02G05110, ORUFI02G05120,
ORUFI02G05130, ORUFI02G05140, ORUFI02G05170, ORUFI02G05180, ORUFI02G05190, ORUFI02G05210, ORUFI02G05240, ORUFI02G05270, ORUFI02G05290, ORUFI02G05300, ORUFI02G05320, ORUFI02G05350, ORUFI02G05370, ORUFI02G05380, ORUFI02G05440, ORUFI02G05450, ORUFI02G05460, ORUFI02G05490, ORUFI02G05510, ORUFI02G05540, ORUFI02G05550, ORUFI02G05570, ORUFI02G05590, ORUFI02G05600, ORUFI02G05640,
ORUFI02G05650, ORUFI02G05660, ORUFI02G05670, ORUFI02G05710, ORUFI02G05740, ORUFI02G05820, ORUFI02G05830, ORUFI02G05860, ORUFI02G05870, ORUFI02G05880, ORUFI02G05890, ORUFI02G05900, ORUFI02G05920, ORUFI02G05930, ORUFI02G05940, ORUFI02G05950, ORUFI02G05960, ORUFI02G05980, ORUFI02G05990, ORUFI02G06010, ORUFI02G06040, ORUFI02G06050, ORUFI02G06080, ORUFI02G06140, ORUFI02G06150,
ORUFI02G06160, ORUFI02G06170, ORUFI02G06180, ORUFI02G06200, ORUFI02G06230, ORUFI02G06250, ORUFI02G06280, ORUFI02G06330, ORUFI02G06340, ORUFI02G06350, ORUFI02G06360, ORUFI02G06370, ORUFI02G06380, ORUFI02G06410, ORUFI02G06420, ORUFI02G06440, ORUFI02G06450, ORUFI02G06470, ORUFI02G06500, ORUFI02G06640, ORUFI02G06650, ORUFI02G06710, ORUFI02G06750, ORUFI02G06760, ORUFI02G06780,
ORUFI02G06790, ORUFI02G06800, ORUFI02G06810, ORUFI02G06840, ORUFI02G06850, ORUFI02G06880, ORUFI02G06920, ORUFI02G06970, ORUFI02G06980, ORUFI02G07000, ORUFI02G07020, ORUFI02G07050, ORUFI02G07060, ORUFI02G07070, ORUFI02G07080, ORUFI02G07090, ORUFI02G07110, ORUFI02G07120, ORUFI02G07130, ORUFI02G07140, ORUFI02G07160, ORUFI02G07180, ORUFI02G07200, ORUFI02G07210, ORUFI02G07230,
ORUFI02G07260, ORUFI02G07280, ORUFI02G07340, ORUFI02G07390, ORUFI02G07430, ORUFI02G07450, ORUFI02G07470, ORUFI02G07490, ORUFI02G07510, ORUFI02G07550, ORUFI02G07570, ORUFI02G07610, ORUFI02G07620, ORUFI02G07640, ORUFI02G07670, ORUFI02G07710, ORUFI02G07720, ORUFI02G07730, ORUFI02G07740, ORUFI02G07760, ORUFI02G07770, ORUFI02G07820, ORUFI02G07830, ORUFI02G07850, ORUFI02G07860,
ORUFI02G07870, ORUFI02G07880, ORUFI02G07890, ORUFI02G07900, ORUFI02G07940, ORUFI02G07960, ORUFI02G07970, ORUFI02G07980, ORUFI02G07990, ORUFI02G08010, ORUFI02G08030, ORUFI02G08050, ORUFI02G08070, ORUFI02G08080, ORUFI02G08100, ORUFI02G08110, ORUFI02G08130, ORUFI02G08140, ORUFI02G08240, ORUFI02G08300, ORUFI02G08310, ORUFI02G08380, ORUFI02G08430, ORUFI02G08470, ORUFI02G08490,
ORUFI02G08500, ORUFI02G08530, ORUFI02G08540, ORUFI02G08560, ORUFI02G08580, ORUFI02G08590, ORUFI02G08600, ORUFI02G08610, ORUFI02G08660, ORUFI02G08690, ORUFI02G08710, ORUFI02G08720, ORUFI02G08750, ORUFI02G08770, ORUFI02G08790, ORUFI02G08810, ORUFI02G08820, ORUFI02G08830, ORUFI02G08840, ORUFI02G08860, ORUFI02G08870, ORUFI02G08880, ORUFI02G08910, ORUFI02G08920, ORUFI02G08930,
ORUFI02G08950, ORUFI02G08960, ORUFI02G08970, ORUFI02G08980, ORUFI02G09000, ORUFI02G09040, ORUFI02G09050, ORUFI02G09060, ORUFI02G09090, ORUFI02G09100, ORUFI02G09120, ORUFI02G09140, ORUFI02G09200, ORUFI02G09240, ORUFI02G09260, ORUFI02G09270, ORUFI02G09300, ORUFI02G09310, ORUFI02G09320, ORUFI02G09330, ORUFI02G09340, ORUFI02G09360, ORUFI02G09400, ORUFI02G09420, ORUFI02G09430,
ORUFI02G09450, ORUFI02G09490, ORUFI02G09520, ORUFI02G09550, ORUFI02G09560, ORUFI02G09580, ORUFI02G09600, ORUFI02G09620, ORUFI02G09630, ORUFI02G09650, ORUFI02G09660, ORUFI02G09670, ORUFI02G09700, ORUFI02G09720, ORUFI02G09770, ORUFI02G09780, ORUFI02G09790, ORUFI02G09810, ORUFI02G09890, ORUFI02G09900, ORUFI02G09920, ORUFI02G09940, ORUFI02G09970, ORUFI02G09980, ORUFI02G10030,
ORUFI02G10040, ORUFI02G10050, ORUFI02G10070, ORUFI02G10080, ORUFI02G10090, ORUFI02G10110, ORUFI02G10140, ORUFI02G10180, ORUFI02G10200, ORUFI02G10210, ORUFI02G10240, ORUFI02G10290, ORUFI02G10310, ORUFI02G10320, ORUFI02G10330, ORUFI02G10340, ORUFI02G10360, ORUFI02G10400, ORUFI02G10410, ORUFI02G10430, ORUFI02G10450, ORUFI02G10460, ORUFI02G10470, ORUFI02G10480, ORUFI02G10490,
ORUFI02G10500, ORUFI02G10510, ORUFI02G10520, ORUFI02G10530, ORUFI02G10540, ORUFI02G10560, ORUFI02G10570, ORUFI02G10640, ORUFI02G10650, ORUFI02G10660, ORUFI02G10670, ORUFI02G10680, ORUFI02G10700, ORUFI02G10710, ORUFI02G10730, ORUFI02G10750, ORUFI02G10760, ORUFI02G10770, ORUFI02G10890, ORUFI02G10900, ORUFI02G10940, ORUFI02G10950, ORUFI02G10990, ORUFI02G11010, ORUFI02G11060,
ORUFI02G11080, ORUFI02G11120, ORUFI02G11130, ORUFI02G11140, ORUFI02G11150, ORUFI02G11160, ORUFI02G11190, ORUFI02G11250, ORUFI02G11290, ORUFI02G11320, ORUFI02G11430, ORUFI02G11450, ORUFI02G11460, ORUFI02G11480, ORUFI02G11500, ORUFI02G11510, ORUFI02G11530, ORUFI02G11540, ORUFI02G11560, ORUFI02G11570, ORUFI02G11580, ORUFI02G11610, ORUFI02G11650, ORUFI02G11680, ORUFI02G11740,
ORUFI02G11820, ORUFI02G11840, ORUFI02G11870, ORUFI02G11900, ORUFI02G11970, ORUFI02G11980, ORUFI02G11990, ORUFI02G12060, ORUFI02G12070, ORUFI02G12090, ORUFI02G12100, ORUFI02G12110, ORUFI02G12130, ORUFI02G12140, ORUFI02G12180, ORUFI02G12200, ORUFI02G12210, ORUFI02G12220, ORUFI02G12240, ORUFI02G12280, ORUFI02G12320, ORUFI02G12350, ORUFI02G12370, ORUFI02G12390, ORUFI02G12400,
ORUFI02G12420, ORUFI02G12430, ORUFI02G12450, ORUFI02G12460, ORUFI02G12490, ORUFI02G12530, ORUFI02G12560, ORUFI02G12570, ORUFI02G12590, ORUFI02G12610, ORUFI02G12620, ORUFI02G12630, ORUFI02G12670, ORUFI02G12680, ORUFI02G12700, ORUFI02G12710, ORUFI02G12760, ORUFI02G12780, ORUFI02G12800, ORUFI02G12820, ORUFI02G12830, ORUFI02G12840, ORUFI02G12850, ORUFI02G12870, ORUFI02G12880,
ORUFI02G12890, ORUFI02G12950, ORUFI02G13030, ORUFI02G13040, ORUFI02G13080, ORUFI02G13090, ORUFI02G13120, ORUFI02G13140, ORUFI02G13160, ORUFI02G13200, ORUFI02G13240, ORUFI02G13250, ORUFI02G13260, ORUFI02G13310, ORUFI02G13320, ORUFI02G13360, ORUFI02G13370, ORUFI02G13400, ORUFI02G13420, ORUFI02G13460, ORUFI02G13510, ORUFI02G13540, ORUFI02G13550, ORUFI02G13620, ORUFI02G13690,
ORUFI02G13700, ORUFI02G13710, ORUFI02G13720, ORUFI02G13750, ORUFI02G13790, ORUFI02G13820, ORUFI02G13870, ORUFI02G13880, ORUFI02G13920, ORUFI02G13930, ORUFI02G13950, ORUFI02G14090, ORUFI02G14110, ORUFI02G14140, ORUFI02G14170, ORUFI02G14180, ORUFI02G14200, ORUFI02G14220, ORUFI02G14240, ORUFI02G14270, ORUFI02G14310, ORUFI02G14330, ORUFI02G14350, ORUFI02G14370, ORUFI02G14390,
ORUFI02G14410, ORUFI02G14430, ORUFI02G14500, ORUFI02G14510, ORUFI02G14530, ORUFI02G14540, ORUFI02G14560, ORUFI02G14580, ORUFI02G14590, ORUFI02G14630, ORUFI02G14650, ORUFI02G14710, ORUFI02G14720, ORUFI02G14740, ORUFI02G14770, ORUFI02G14850, ORUFI02G14860, ORUFI02G14890, ORUFI02G14910, ORUFI02G14920, ORUFI02G15030, ORUFI02G15130, ORUFI02G15150, ORUFI02G15170, ORUFI02G15190,
ORUFI02G15200, ORUFI02G15250, ORUFI02G15280, ORUFI02G15310, ORUFI02G15400, ORUFI02G15420, ORUFI02G15460, ORUFI02G15490, ORUFI02G15500, ORUFI02G15520, ORUFI02G15570, ORUFI02G15610, ORUFI02G15700, ORUFI02G15720, ORUFI02G15730, ORUFI02G15760, ORUFI02G15790, ORUFI02G15800, ORUFI02G15830, ORUFI02G15850, ORUFI02G15870, ORUFI02G15910, ORUFI02G15950, ORUFI02G15980, ORUFI02G16000,
ORUFI02G16030, ORUFI02G16080, ORUFI02G16110, ORUFI02G16150, ORUFI02G16190, ORUFI02G16200, ORUFI02G16210, ORUFI02G16220, ORUFI02G16230, ORUFI02G16240, ORUFI02G16270, ORUFI02G16310, ORUFI02G16320, ORUFI02G16330, ORUFI02G16370, ORUFI02G16430, ORUFI02G16440, ORUFI02G16450, ORUFI02G16500, ORUFI02G16520, ORUFI02G16580, ORUFI02G16600, ORUFI02G16610, ORUFI02G16620, ORUFI02G16640,
ORUFI02G16730, ORUFI02G16750, ORUFI02G16760, ORUFI02G16770, ORUFI02G16780, ORUFI02G16800, ORUFI02G16810, ORUFI02G16890, ORUFI02G16920, ORUFI02G16940, ORUFI02G16960, ORUFI02G16980, ORUFI02G16990, ORUFI02G17000, ORUFI02G17060, ORUFI02G17080, ORUFI02G17090, ORUFI02G17180, ORUFI02G17200, ORUFI02G17210, ORUFI02G17220, ORUFI02G17260, ORUFI02G17270, ORUFI02G17280, ORUFI02G17330,
ORUFI02G17380, ORUFI02G17390, ORUFI02G17400, ORUFI02G17420, ORUFI02G17440, ORUFI02G17450, ORUFI02G17460, ORUFI02G17470, ORUFI02G17490, ORUFI02G17520, ORUFI02G17560, ORUFI02G17590, ORUFI02G17600, ORUFI02G17620, ORUFI02G17670, ORUFI02G17700, ORUFI02G17710, ORUFI02G17720, ORUFI02G17760, ORUFI02G17770, ORUFI02G17780, ORUFI02G17810, ORUFI02G17820, ORUFI02G17830, ORUFI02G17850,
ORUFI02G17860, ORUFI02G17870, ORUFI02G17910, ORUFI02G17970, ORUFI02G17980, ORUFI02G17990, ORUFI02G18020, ORUFI02G18030, ORUFI02G18050, ORUFI02G18090, ORUFI02G18100, ORUFI02G18160, ORUFI02G18180, ORUFI02G18200, ORUFI02G18210, ORUFI02G18240, ORUFI02G18250, ORUFI02G18270, ORUFI02G18290, ORUFI02G18300, ORUFI02G18310, ORUFI02G18350, ORUFI02G18360, ORUFI02G18370, ORUFI02G18410,
ORUFI02G18420, ORUFI02G18430, ORUFI02G18440, ORUFI02G18520, ORUFI02G18540, ORUFI02G18550, ORUFI02G18570, ORUFI02G18590, ORUFI02G18610, ORUFI02G18630, ORUFI02G18670, ORUFI02G18680, ORUFI02G18690, ORUFI02G18700, ORUFI02G18720, ORUFI02G18730, ORUFI02G18750, ORUFI02G18760, ORUFI02G18790, ORUFI02G18810, ORUFI02G18820, ORUFI02G18870, ORUFI02G18880, ORUFI02G18900, ORUFI02G18920,
ORUFI02G18930, ORUFI02G18940, ORUFI02G19020, ORUFI02G19050, ORUFI02G19100, ORUFI02G19110, ORUFI02G19130, ORUFI02G19140, ORUFI02G19150, ORUFI02G19160, ORUFI02G19230, ORUFI02G19240, ORUFI02G19270, ORUFI02G19310, ORUFI02G19330, ORUFI02G19340, ORUFI02G19350, ORUFI02G19360, ORUFI02G19370, ORUFI02G19400, ORUFI02G19450, ORUFI02G19460, ORUFI02G19470, ORUFI02G19480, ORUFI02G19490,
ORUFI02G19520, ORUFI02G19530, ORUFI02G19550, ORUFI02G19560, ORUFI02G19600, ORUFI02G19640, ORUFI02G19660, ORUFI02G19740, ORUFI02G19750, ORUFI02G19760, ORUFI02G19780, ORUFI02G19790, ORUFI02G19810, ORUFI02G19820, ORUFI02G19840, ORUFI02G19850, ORUFI02G19860, ORUFI02G19870, ORUFI02G19890, ORUFI02G19900, ORUFI02G19940, ORUFI02G19970, ORUFI02G19980, ORUFI02G19990, ORUFI02G20000,
ORUFI02G20010, ORUFI02G20040, ORUFI02G20080, ORUFI02G20110, ORUFI02G20120, ORUFI02G20130, ORUFI02G20160, ORUFI02G20170, ORUFI02G20230, ORUFI02G20260, ORUFI02G20290, ORUFI02G20330, ORUFI02G20350, ORUFI02G20360, ORUFI02G20400, ORUFI02G20410, ORUFI02G20420, ORUFI02G20430, ORUFI02G20450, ORUFI02G20490, ORUFI02G20510, ORUFI02G20530, ORUFI02G20540, ORUFI02G20550, ORUFI02G20560,
ORUFI02G20590, ORUFI02G20600, ORUFI02G20610, ORUFI02G20620, ORUFI02G20700, ORUFI02G20720, ORUFI02G20740, ORUFI02G20750, ORUFI02G20780, ORUFI02G20840, ORUFI02G20850, ORUFI02G20860, ORUFI02G20870, ORUFI02G20910, ORUFI02G20940, ORUFI02G21000, ORUFI02G21010, ORUFI02G21030, ORUFI02G21060, ORUFI02G21130, ORUFI02G21160, ORUFI02G21210, ORUFI02G21230, ORUFI02G21240, ORUFI02G21290,
ORUFI02G21300, ORUFI02G21310, ORUFI02G21340, ORUFI02G21350, ORUFI02G21380, ORUFI02G21390, ORUFI02G21420, ORUFI02G21440, ORUFI02G21460, ORUFI02G21470, ORUFI02G21480, ORUFI02G21490, ORUFI02G21500, ORUFI02G21530, ORUFI02G21540, ORUFI02G21570, ORUFI02G21580, ORUFI02G21600, ORUFI02G21610, ORUFI02G21620, ORUFI02G21660, ORUFI02G21670, ORUFI02G21680, ORUFI02G21690, ORUFI02G21720,
ORUFI02G21740, ORUFI02G21780, ORUFI02G21810, ORUFI02G21840, ORUFI02G21860, ORUFI02G21890, ORUFI02G21900, ORUFI02G21910, ORUFI02G21920, ORUFI02G21940, ORUFI02G21950, ORUFI02G21970, ORUFI02G22000, ORUFI02G22010, ORUFI02G22030, ORUFI02G22040, ORUFI02G22090, ORUFI02G22110, ORUFI02G22120, ORUFI02G22130, ORUFI02G22150, ORUFI02G22170, ORUFI02G22190, ORUFI02G22200, ORUFI02G22210,
ORUFI02G22220, ORUFI02G22230, ORUFI02G22240, ORUFI02G22300, ORUFI02G22370, ORUFI02G22420, ORUFI02G22470, ORUFI02G22530, ORUFI02G22550, ORUFI02G22560, ORUFI02G22580, ORUFI02G22590, ORUFI02G22610, ORUFI02G22630, ORUFI02G22650, ORUFI02G22660, ORUFI02G22670, ORUFI02G22680, ORUFI02G22780, ORUFI02G22840, ORUFI02G22850, ORUFI02G22860, ORUFI02G22910, ORUFI02G22920, ORUFI02G22960,
ORUFI02G22980, ORUFI02G23000, ORUFI02G23010, ORUFI02G23020, ORUFI02G23040, ORUFI02G23070, ORUFI02G23090, ORUFI02G23100, ORUFI02G23150, ORUFI02G23160, ORUFI02G23170, ORUFI02G23220, ORUFI02G23260, ORUFI02G23400, ORUFI02G23420, ORUFI02G23530, ORUFI02G23550, ORUFI02G23580, ORUFI02G23630, ORUFI02G23640, ORUFI02G23670, ORUFI02G23680, ORUFI02G23700, ORUFI02G23720, ORUFI02G23750,
ORUFI02G23760, ORUFI02G23790, ORUFI02G23810, ORUFI02G23820, ORUFI02G23890, ORUFI02G23900, ORUFI02G23920, ORUFI02G23930, ORUFI02G23940, ORUFI02G23950, ORUFI02G23960, ORUFI02G23970, ORUFI02G23990, ORUFI02G24020, ORUFI02G24030, ORUFI02G24140, ORUFI02G24150, ORUFI02G24190, ORUFI02G24220, ORUFI02G24270, ORUFI02G24330, ORUFI02G24370, ORUFI02G24390, ORUFI02G24400, ORUFI02G24420,
ORUFI02G24430, ORUFI02G24440, ORUFI02G24450, ORUFI02G24470, ORUFI02G24510, ORUFI02G24550, ORUFI02G24560, ORUFI02G24600, ORUFI02G24610, ORUFI02G24680, ORUFI02G24690, ORUFI02G24770, ORUFI02G24800, ORUFI02G24830, ORUFI02G24840, ORUFI02G24850, ORUFI02G24880, ORUFI02G24890, ORUFI02G24960, ORUFI02G24970, ORUFI02G25010, ORUFI02G25050, ORUFI02G25090, ORUFI02G25120, ORUFI02G25150,
ORUFI02G25160, ORUFI02G25170, ORUFI02G25210, ORUFI02G25220, ORUFI02G25230, ORUFI02G25240, ORUFI02G25260, ORUFI02G25310, ORUFI02G25330, ORUFI02G25360, ORUFI02G25470, ORUFI02G25490, ORUFI02G25530, ORUFI02G25550, ORUFI02G25560, ORUFI02G25570, ORUFI02G25590, ORUFI02G25660, ORUFI02G25670, ORUFI02G25700, ORUFI02G25710, ORUFI02G25730, ORUFI02G25760, ORUFI02G25770, ORUFI02G25820,
ORUFI02G25840, ORUFI02G25850, ORUFI02G25860, ORUFI02G25880, ORUFI02G25890, ORUFI02G25900, ORUFI02G25970, ORUFI02G25990, ORUFI02G26020, ORUFI02G26040, ORUFI02G26050, ORUFI02G26060, ORUFI02G26080, ORUFI02G26090, ORUFI02G26130, ORUFI02G26170, ORUFI02G26210, ORUFI02G26270, ORUFI02G26320, ORUFI02G26350, ORUFI02G26360, ORUFI02G26370, ORUFI02G26470, ORUFI02G26480, ORUFI02G26490,
ORUFI02G26540, ORUFI02G26550, ORUFI02G26570, ORUFI02G26600, ORUFI02G26620, ORUFI02G26630, ORUFI02G26670, ORUFI02G26680, ORUFI02G26700, ORUFI02G26720, ORUFI02G26740, ORUFI02G26750, ORUFI02G26760, ORUFI02G26770, ORUFI02G26790, ORUFI02G26820, ORUFI02G26880, ORUFI02G26920, ORUFI02G26970, ORUFI02G27040, ORUFI02G27090, ORUFI02G27120, ORUFI02G27140, ORUFI02G27150, ORUFI02G27170,
ORUFI02G27230, ORUFI02G27240, ORUFI02G27270, ORUFI02G27320, ORUFI02G27330, ORUFI02G27380, ORUFI02G27400, ORUFI02G27410, ORUFI02G27430, ORUFI02G27460, ORUFI02G27470, ORUFI02G27480, ORUFI02G27500, ORUFI02G27540, ORUFI02G27550, ORUFI02G27560, ORUFI02G27580, ORUFI02G27590, ORUFI02G27600, ORUFI02G27670, ORUFI02G27680, ORUFI02G27690, ORUFI02G27710, ORUFI02G27820, ORUFI02G27830,
ORUFI02G27850, ORUFI02G27860, ORUFI02G27870, ORUFI02G27890, ORUFI02G27920, ORUFI02G27950, ORUFI02G27960, ORUFI02G27970, ORUFI02G28000, ORUFI02G28040, ORUFI02G28060, ORUFI02G28070, ORUFI02G28090, ORUFI02G28100, ORUFI02G28110, ORUFI02G28140, ORUFI02G28220, ORUFI02G28260, ORUFI02G28270, ORUFI02G28340, ORUFI02G28350, ORUFI02G28360, ORUFI02G28420, ORUFI02G28460, ORUFI02G28490,
ORUFI02G28520, ORUFI02G28560, ORUFI02G28570, ORUFI02G28590, ORUFI02G28620, ORUFI02G28660, ORUFI02G28670, ORUFI02G28730, ORUFI02G28740, ORUFI02G28760, ORUFI02G28770, ORUFI02G28780, ORUFI02G28810, ORUFI02G28830, ORUFI02G28860, ORUFI02G28870, ORUFI02G28880, ORUFI02G28930, ORUFI02G28940, ORUFI02G28950, ORUFI02G28960, ORUFI02G28980, ORUFI02G29050, ORUFI02G29070, ORUFI02G29080,
ORUFI02G29090, ORUFI02G29110, ORUFI02G29180, ORUFI02G29190, ORUFI02G29220, ORUFI02G29250, ORUFI02G29270, ORUFI02G29410, ORUFI02G29440, ORUFI02G29460, ORUFI02G29480, ORUFI02G29530, ORUFI02G29540, ORUFI02G29570, ORUFI02G29690, ORUFI02G29700, ORUFI02G29790, ORUFI02G29800, ORUFI02G29820, ORUFI02G29840, ORUFI02G29860, ORUFI02G29880, ORUFI02G29900, ORUFI02G29940, ORUFI02G29960,
ORUFI02G29970, ORUFI02G29980, ORUFI02G29990, ORUFI02G30000, ORUFI02G30010, ORUFI02G30030, ORUFI02G30040, ORUFI02G30130, ORUFI02G30140, ORUFI02G30190, ORUFI02G30210, ORUFI02G30230, ORUFI02G30280, ORUFI02G30290, ORUFI02G30300, ORUFI02G30310, ORUFI02G30340, ORUFI02G30370, ORUFI02G30400, ORUFI02G30410, ORUFI02G30460, ORUFI02G30470, ORUFI02G30480, ORUFI02G30490, ORUFI02G30570,
ORUFI02G30610, ORUFI02G30620, ORUFI02G30640, ORUFI02G30670, ORUFI02G30690, ORUFI02G30700, ORUFI02G30750, ORUFI02G30820, ORUFI02G30830, ORUFI02G30850, ORUFI02G30890, ORUFI02G30910, ORUFI02G30920, ORUFI02G30980, ORUFI02G30990, ORUFI02G31030, ORUFI02G31040, ORUFI02G31050, ORUFI02G31080, ORUFI02G31120, ORUFI02G31140, ORUFI02G31190, ORUFI02G31260, ORUFI02G31280, ORUFI02G31310,
ORUFI02G31320, ORUFI02G31330, ORUFI02G31340, ORUFI02G31360, ORUFI02G31370, ORUFI02G31430, ORUFI02G31450, ORUFI02G31470, ORUFI02G31490, ORUFI02G31500, ORUFI02G31510, ORUFI02G31530, ORUFI02G31540, ORUFI02G31550, ORUFI02G31560, ORUFI02G31590, ORUFI02G31610, ORUFI02G31640, ORUFI02G31650, ORUFI02G31710, ORUFI02G31750, ORUFI02G31780, ORUFI02G31820, ORUFI02G31830, ORUFI02G31840,
ORUFI02G31880, ORUFI02G31970, ORUFI02G31980, ORUFI02G31990, ORUFI02G32000, ORUFI02G32010, ORUFI02G32020, ORUFI02G32030, ORUFI02G32040, ORUFI02G32050, ORUFI02G32080, ORUFI02G32110, ORUFI02G32130, ORUFI02G32170, ORUFI02G32180, ORUFI02G32200, ORUFI02G32220, ORUFI02G32230, ORUFI02G32250, ORUFI02G32270, ORUFI02G32280, ORUFI02G32290, ORUFI02G32330, ORUFI02G32360, ORUFI02G32370,
ORUFI02G32380, ORUFI02G32390, ORUFI02G32430, ORUFI02G32440, ORUFI02G32450, ORUFI02G32530, ORUFI02G32580, ORUFI02G32600, ORUFI02G32640, ORUFI02G32690, ORUFI02G32710, ORUFI02G32740, ORUFI02G32750, ORUFI02G32780, ORUFI02G32790, ORUFI02G32800, ORUFI02G32810, ORUFI02G32820, ORUFI02G32830, ORUFI02G32850, ORUFI02G32910, ORUFI02G32930, ORUFI02G32940, ORUFI02G32960, ORUFI02G32970,
ORUFI02G33020, ORUFI02G33060, ORUFI02G33110, ORUFI02G33160, ORUFI02G33180, ORUFI02G33190, ORUFI02G33200, ORUFI02G33210, ORUFI02G33220, ORUFI02G33260, ORUFI02G33300, ORUFI02G33360, ORUFI02G33380, ORUFI02G33390, ORUFI02G33410, ORUFI02G33420, ORUFI02G33430, ORUFI02G33460, ORUFI02G33510, ORUFI02G33520, ORUFI02G33540, ORUFI02G33570, ORUFI02G33600, ORUFI02G33610, ORUFI02G33640,
ORUFI02G33650, ORUFI02G33680, ORUFI02G33710, ORUFI02G33740, ORUFI02G33750, ORUFI02G33760, ORUFI02G33770, ORUFI02G33860, ORUFI02G33880, ORUFI02G33920, ORUFI02G33970, ORUFI02G33990, ORUFI02G34060, ORUFI02G34070, ORUFI02G34100, ORUFI02G34110, ORUFI02G34120, ORUFI02G34160, ORUFI02G34200, ORUFI02G34250, ORUFI02G34260, ORUFI02G34270, ORUFI02G34300, ORUFI02G34310, ORUFI02G34320,
ORUFI02G34350, ORUFI02G34360, ORUFI02G34390, ORUFI02G34400, ORUFI02G34430, ORUFI02G34480, ORUFI02G34510, ORUFI02G34520, ORUFI02G34540, ORUFI02G34550, ORUFI02G34580, ORUFI02G34590, ORUFI02G34600, ORUFI02G34630, ORUFI02G34720, ORUFI02G34740, ORUFI02G34790, ORUFI02G34800, ORUFI02G34810, ORUFI02G34840, ORUFI02G34860, ORUFI02G34920, ORUFI02G34930, ORUFI02G34950, ORUFI02G34980,
ORUFI02G35010, ORUFI02G35020, ORUFI02G35030, ORUFI02G35040, ORUFI02G35070, ORUFI02G35140, ORUFI02G35180, ORUFI02G35270, ORUFI02G35290, ORUFI02G35310, ORUFI02G35340, ORUFI02G35350, ORUFI02G35380, ORUFI02G35390, ORUFI02G35410, ORUFI02G35420, ORUFI02G35440, ORUFI02G35480, ORUFI02G35490, ORUFI02G35550, ORUFI02G35570, ORUFI02G35620, ORUFI02G35630, ORUFI02G35650, ORUFI02G35680,
ORUFI02G35720, ORUFI02G35740, ORUFI02G35760, ORUFI02G35790, ORUFI02G35800, ORUFI02G35840, ORUFI02G35860, ORUFI02G35890, ORUFI02G35900, ORUFI02G35910, ORUFI02G35940, ORUFI02G35970, ORUFI02G36020, ORUFI02G36030, ORUFI02G36050, ORUFI02G36060, ORUFI02G36120, ORUFI02G36140, ORUFI02G36170, ORUFI02G36200, ORUFI02G36210, ORUFI02G36220, ORUFI02G36340, ORUFI02G36360, ORUFI02G36370,
ORUFI02G36420, ORUFI02G36440, ORUFI02G36460, ORUFI02G36480, ORUFI02G36490, ORUFI02G36530, ORUFI02G36550, ORUFI02G36600, ORUFI02G36640, ORUFI02G36650, ORUFI02G36670, ORUFI02G36680, ORUFI02G36700, ORUFI02G36730, ORUFI02G36740, ORUFI02G36750, ORUFI02G36760, ORUFI02G36770, ORUFI02G36790, ORUFI02G36800, ORUFI02G36830, ORUFI02G36840, ORUFI02G36850, ORUFI02G36860, ORUFI02G36870,
ORUFI02G36890, ORUFI02G36930, ORUFI02G36960, ORUFI02G36980, ORUFI02G37010, ORUFI02G37020, ORUFI02G37030, ORUFI02G37050, ORUFI02G37090, ORUFI02G37100, ORUFI02G37110, ORUFI02G37130, ORUFI02G37150, ORUFI02G37160, ORUFI02G37180, ORUFI02G37230, ORUFI02G37240, ORUFI02G37270, ORUFI02G37320, ORUFI02G37330, ORUFI02G37340, ORUFI02G37350, ORUFI02G37370, ORUFI02G37390, ORUFI02G37400,
ORUFI02G37410, ORUFI02G37420, ORUFI02G37440, ORUFI02G37450, ORUFI02G37460, ORUFI02G37470, ORUFI02G37490, ORUFI02G37520, ORUFI02G37530, ORUFI02G37560, ORUFI02G37570, ORUFI02G37580, ORUFI02G37650, ORUFI02G37670, ORUFI02G37680, ORUFI02G37700, ORUFI02G37710, ORUFI02G37770, ORUFI02G37810, ORUFI02G37820, ORUFI02G37830, ORUFI02G37880, ORUFI02G37890, ORUFI02G37900, ORUFI02G37910,
ORUFI02G37920, ORUFI02G37930, ORUFI02G37940, ORUFI02G37950, ORUFI02G38000, ORUFI02G38010, ORUFI02G38020, ORUFI02G38050, ORUFI02G38060, ORUFI02G38080, ORUFI02G38090, ORUFI02G38100, ORUFI02G38120, ORUFI02G38130, ORUFI02G38160, ORUFI02G38180, ORUFI02G38230, ORUFI02G38240, ORUFI02G38260, ORUFI02G38270, ORUFI02G38280, ORUFI02G38350, ORUFI02G38440, ORUFI02G38470, ORUFI02G38500,
ORUFI02G38520, ORUFI02G38550, ORUFI02G38560, ORUFI02G38570, ORUFI02G38580, ORUFI02G38590, ORUFI02G38610, ORUFI02G38650, ORUFI02G38660, ORUFI02G38670, ORUFI02G38680, ORUFI02G38690, ORUFI02G38710, ORUFI02G38720, ORUFI02G38770, ORUFI02G38780, ORUFI02G38790, ORUFI02G38820, ORUFI02G38840, ORUFI02G38850, ORUFI02G38860, ORUFI02G38910, ORUFI02G39010, ORUFI02G39030, ORUFI02G39050
